Glycogen biosynthesis in Mycobacterium szulgai

Class: Glycan biosynthesis. Proteins placed by automatic annotation (unreviewed entries).

Member: glucose-1-phosphate adenylyltransferase (EC 2.7.7.27). Genes: glgC (AWC27_17575, A0A1X2FID8)
  alpha-D-glucose 1-phosphate + ATP + H(+) = ADP-alpha-D-glucose + diphosphate [RHEA:12120]
Member: maltokinase (EC 2.7.1.175). Genes: AWC27_11480 (A0A1X2DPF8)
  D-maltose + ATP = alpha-maltose 1-phosphate + ADP + H(+) [RHEA:31915]
Member: starch synthase (maltosyl-transferring) (EC 2.4.99.16). Genes: glgE (AWC27_13690, A0A1X2DL06)
  alpha-maltose 1-phosphate + [(1->4)-alpha-D-glucosyl](n) = [(1->4)-alpha-D-glucosyl](n+2) + phosphate [RHEA:42692]
Other members. Genes: glgB (AWC27_13695, A0A1X2DKU7)
